A KEGG organism pathway
Organism: Schlesneria sphaerica (Prokaryotes > Bacteria > Planctomycetota > Schlesneria)
The steps and any description are KEGG's general ones. This genome's genes are matched to them by orthology.
Only part of this genome's gene assignments is listed here.

[Reaction sequence 1 (genes listed for only part of it)]
(1) GTP => Formamidopyrimidine nucleoside triphosphate. GTP + H2O <=> Formamidopyrimidine nucleoside triphosphate (R00428, EC 3.5.4.16). Catalysed by GTP cyclohydrolase IA: folE (ACGY09_11975).
(2) Formamidopyrimidine nucleoside triphosphate => 2,5-Diaminopyrimidine nucleoside triphosphate. Formamidopyrimidine nucleoside triphosphate + H2O <=> 2,5-Diaminopyrimidine nucleoside triphosphate + Formate (R05046, EC 3.5.4.16). Catalysed by GTP cyclohydrolase IA: folE.
(3) 2,5-Diaminopyrimidine nucleoside triphosphate <=> 2,5-Diamino-6-(5'-triphosphoryl-3',4'-trihydroxy-2'-oxopentyl)-amino-4-oxopyrimidine (R05048, EC 3.5.4.16). Catalysed by GTP cyclohydrolase IA: folE.
(4) 2,5-Diamino-6-(5'-triphosphoryl-3',4'-trihydroxy-2'-oxopentyl)-amino-4-oxopyrimidine => 7,8-Dihydroneopterin 3'-triphosphate. 7,8-Dihydroneopterin 3'-triphosphate + H2O <=> 2,5-Diamino-6-(5'-triphosphoryl-3',4'-trihydroxy-2'-oxopentyl)-amino-4-oxopyrimidine (R04639, EC 3.5.4.16). Catalysed by GTP cyclohydrolase IA: folE.
(5) 7,8-Dihydroneopterin 3'-triphosphate => 6-Carboxy-5,6,7,8-tetrahydropterin. Reaction R09959.
(6) 6-Carboxy-5,6,7,8-tetrahydropterin => 7-Carboxy-7-carbaguanine. Reaction R10002.
(7) 7-Carboxy-7-carbaguanine => 7-Cyano-7-carbaguanine. 2 ATP + Ammonia + 7-Carboxy-7-carbaguanine <=> 2 AMP + 2 Diphosphate + 7-Cyano-7-carbaguanine (R09978, EC 6.3.4.20). Catalysed by 7-cyano-7-deazaguanine synthase: queC (ACGY09_25175).
(8) 7-Cyano-7-carbaguanine => 7-Aminomethyl-7-carbaguanine. 7-Aminomethyl-7-carbaguanine + 2 NADP+ <=> 7-Cyano-7-carbaguanine + 2 NADPH + 2 H+ (R07605, EC 1.7.1.13). Catalysed by 7-cyano-7-deazaguanine reductase: queF (ACGY09_03865).

[Reaction sequence 2 (genes listed for only part of it)]
(1) GTP => (8S)-3',8-Cyclo-7,8-dihydroguanosine 5'-triphosphate. GTP + S-Adenosyl-L-methionine + Reduced acceptor <=> (8S)-3',8-Cyclo-7,8-dihydroguanosine 5'-triphosphate + 5'-Deoxyadenosine + L-Methionine + Acceptor (R09394, EC 4.1.99.22). Catalysed by GTP 3',8-cyclase: moaA (ACGY09_13955).
(2) (8S)-3',8-Cyclo-7,8-dihydroguanosine 5'-triphosphate => Precursor Z. (8S)-3',8-Cyclo-7,8-dihydroguanosine 5'-triphosphate + H2O <=> Precursor Z + Diphosphate (R11372, EC 4.6.1.17). Catalysed by cyclic pyranopterin monophosphate synthase: moaC (ACGY09_23005).
(3) Precursor Z => Molybdopterin. Precursor Z + 2 Thiocarboxy-[sulfur-carrier protein] <=> Molybdopterin + 2 Sulfur-carrier protein (R09395, EC 2.8.1.12). Catalysed by molybdopterin synthase catalytic subunit: ACGY09_13960.
(4) Molybdopterin => Adenylated molybdopterin. ATP + Molybdopterin <=> Diphosphate + Adenylated molybdopterin (R09726, EC 2.7.7.75). Catalysed by molybdopterin adenylyltransferase: mog (ACGY09_02045).
(5) Adenylated molybdopterin => Molybdoenzyme molybdenum cofactor. Reaction R09735.

[Further reactions]
6-(Hydroxymethyl)-7,8-dihydropterin => 6-Hydroxymethyl-7,8-dihydropterin diphosphate. ATP + 6-(Hydroxymethyl)-7,8-dihydropterin <=> AMP + 6-Hydroxymethyl-7,8-dihydropterin diphosphate (R03503, EC 2.7.6.3). Catalysed by 2-amino-4-hydroxy-6-hydroxymethyldihydropteridine diphosphokinase: folK (ACGY09_01200).
6-(Hydroxymethyl)-7,8-dihydropterin => Dihydropteroate. 6-(Hydroxymethyl)-7,8-dihydropterin + 4-Aminobenzoate <=> Dihydropteroate + H2O (R03066, EC 2.5.1.15). Catalysed by dihydropteroate synthase: folP (ACGY09_05315).
6-Hydroxymethyl-7,8-dihydropterin diphosphate => Dihydropteroate. 6-Hydroxymethyl-7,8-dihydropterin diphosphate + 4-Aminobenzoate <=> Diphosphate + Dihydropteroate (R03067, EC 2.5.1.15). Catalysed by dihydropteroate synthase: folP.
GTP => 2,5-Diamino-6-(5-phospho-D-ribosylamino)pyrimidin-4(3H)-one. GTP + 4 H2O <=> Formate + 2,5-Diamino-6-(5-phospho-D-ribosylamino)pyrimidin-4(3H)-one + 2 Orthophosphate (R00425, EC 3.5.4.25). Catalysed by 3,4-dihydroxy 2-butanone 4-phosphate synthase / GTP cyclohydrolase II: ribA (ACGY09_21210).
5-Phospho-alpha-D-ribose 1-diphosphate + 4-Hydroxybenzoate => 4-(beta-D-Ribofuranosyl)phenol 5'-phosphate. 5-Phospho-alpha-D-ribose 1-diphosphate + 4-Hydroxybenzoate <=> 4-(beta-D-Ribofuranosyl)phenol 5'-phosphate + CO2 + Diphosphate (R11102, EC 2.4.2.54). Catalysed by beta-ribofuranosylaminobenzene 5'-phosphate synthase: ACGY09_23440.

Name of this pathway: Folate biosynthesis - Schlesneria sphaerica
KEGG pathway sspe00790
Class: Metabolism > Metabolism of cofactors and vitamins

[Modules complete in this genome]
PreQ1 biosynthesis, GTP => 7-Aminomethyl-7-deazaguanine (M00988)
